Purine salvage in Lactococcus lactis sub lactis Il1403

Genome GCF_000006865.1 (Bacilli); 3 of 5 orthologous groups present.

- DeoD, Purine-nucleoside phosphorylase (COG0813; EC 2.4.2.1): L_RS04890 (WP_004255010.1, 234 aa)
  (1) a purine D-ribonucleoside + phosphate = a purine nucleobase + alpha-D-ribose 1-phosphate. (2) a purine 2'-deoxy-D-ribonucleoside + phosphate = a purine nucleobase + 2-deoxy-alpha-D-ribose 1-phosphate
- Apt, Adenine/guanine phosphoribosyltransferases (COG0503; EC 2.4.2.7): L_RS03405 (WP_012897343.1, 170 aa), L_RS06010 (WP_003132093.1, 197 aa), L_RS11900 (WP_010906422.1, 271 aa)
  AMP + diphosphate = 5-phospho-alpha-D-ribose 1-diphosphate + adenine
- HptA, Hypoxanthine-guanine phosphoribosyltransferase (COG0634; EC 2.4.2.8): L_RS00105 (WP_010905038.1, 183 aa), L_RS07925 (WP_003130055.1, 180 aa)
  IMP + diphosphate = hypoxanthine + 5-phospho-alpha-D-ribose 1-diphosphate
Not found in this genome: XapA (COG0005), Hpt1 (COG2236)
